Pathway: Thiamine metabolism - Nitrincola iocasae
KEGG pathway nik00730
Organism: Nitrincola iocasae (Prokaryotes > Bacteria > other Gammaproteobacteria > Nitrincola)
Derived from the reference map by orthology, which does not show that the pathway is active here.
Class: Metabolism > Metabolism of cofactors and vitamins

Thiamine biosynthesis, prokaryotes, AIR (+ DXP/glycine) => TMP/TPP (module M00895, partly present):
Step 1: Sulfur-carrier protein => Adenylyl-[sulfur-carrier protein]. Reaction R07459. No gene is listed for this step.
Step 2: Adenylyl-[sulfur-carrier protein] => Thiocarboxy-[sulfur-carrier protein]. [Enzyme]-S-sulfanylcysteine + Adenylyl-[sulfur-carrier protein] + Reduced acceptor <=> AMP + Thiocarboxy-[sulfur-carrier protein] + [Enzyme]-cysteine + Acceptor (R07461, EC 2.8.1.4). Catalysed by tRNA uracil 4-sulfurtransferase: thiI (F5I99_11545).
Step 3: New starting compound: Glycine => Iminoglycine. Glycine + Oxygen <=> Iminoglycine + Hydrogen peroxide (R07463, EC 1.4.3.19). Catalysed by glycine oxidase: F5I99_17520.
Step 4: 1-Deoxy-D-xylulose 5-phosphate + Iminoglycine + Thiocarboxy-[sulfur-carrier protein] => 2-[(2R,5Z)-2-Carboxy-4-methylthiazol-5(2H)-ylidene]ethyl phosphate. 1-Deoxy-D-xylulose 5-phosphate + Iminoglycine + Thiocarboxy-[sulfur-carrier protein] <=> 2-[(2R,5Z)-2-Carboxy-4-methylthiazol-5(2H)-ylidene]ethyl phosphate + Sulfur-carrier protein + 2 H2O (R10247, EC 2.8.1.10). Catalysed by thiazole synthase: F5I99_17510.
Step 5: 2-[(2R,5Z)-2-Carboxy-4-methylthiazol-5(2H)-ylidene]ethyl phosphate => 2-(2-Carboxy-4-methylthiazol-5-yl)ethyl phosphate. Reaction R09977. No gene is listed for this step.
Step 6: New starting compound: Aminoimidazole ribotide => 4-Amino-2-methyl-5-(phosphooxymethyl)pyrimidine. Aminoimidazole ribotide + S-Adenosyl-L-methionine <=> 4-Amino-2-methyl-5-(phosphooxymethyl)pyrimidine + 5'-Deoxyadenosine + L-Methionine + Formate + CO (R03472, EC 4.1.99.17). Catalysed by phosphomethylpyrimidine synthase: thiC (F5I99_17495).
Step 7: 4-Amino-2-methyl-5-(phosphooxymethyl)pyrimidine => 4-Amino-5-hydroxymethyl-2-methylpyrimidine diphosphate. ATP + 4-Amino-2-methyl-5-(phosphooxymethyl)pyrimidine <=> ADP + 4-Amino-5-hydroxymethyl-2-methylpyrimidine diphosphate (R04509, EC 2.7.4.7). Catalysed by hydroxymethylpyrimidine/phosphomethylpyrimidine kinase: thiD (F5I99_17500).
Step 8: 4-Amino-5-hydroxymethyl-2-methylpyrimidine diphosphate + 2-(2-Carboxy-4-methylthiazol-5-yl)ethyl phosphate => Thiamin monophosphate. 4-Amino-5-hydroxymethyl-2-methylpyrimidine diphosphate + 2-(2-Carboxy-4-methylthiazol-5-yl)ethyl phosphate <=> Thiamin monophosphate + Diphosphate + CO2 (R10712, EC 2.5.1.3). Catalysed by thiamine-phosphate pyrophosphorylase: F5I99_17505.
Step 9: Thiamin monophosphate => Thiamin diphosphate. ATP + Thiamin monophosphate <=> ADP + Thiamin diphosphate (R00617, EC 2.7.4.16). Catalysed by thiamine-monophosphate kinase: thiL (F5I99_01580).

Thiamine salvage pathway, HMP/HET => TMP (module M00899, partly present):
Step 1: 5-(2-Hydroxyethyl)-4-methylthiazole => 4-Methyl-5-(2-phosphooxyethyl)thiazole. Reaction R04448. No gene is listed for this step.
Step 2: New starting compound: 4-Amino-5-hydroxymethyl-2-methylpyrimidine => 4-Amino-2-methyl-5-(phosphooxymethyl)pyrimidine. ATP + 4-Amino-5-hydroxymethyl-2-methylpyrimidine <=> ADP + 4-Amino-2-methyl-5-(phosphooxymethyl)pyrimidine (R03471, EC 2.7.1.49). Catalysed by hydroxymethylpyrimidine/phosphomethylpyrimidine kinase: thiD.
Step 3: 4-Amino-2-methyl-5-(phosphooxymethyl)pyrimidine => 4-Amino-5-hydroxymethyl-2-methylpyrimidine diphosphate. Reaction R04509 (thiD), as in step 7 of module M00895.
Step 4: 4-Amino-5-hydroxymethyl-2-methylpyrimidine diphosphate + 4-Methyl-5-(2-phosphooxyethyl)thiazole => Thiamin monophosphate. 4-Amino-5-hydroxymethyl-2-methylpyrimidine diphosphate + 4-Methyl-5-(2-phosphooxyethyl)thiazole <=> Diphosphate + Thiamin monophosphate (R03223, EC 2.5.1.3). Catalysed by thiamine-phosphate pyrophosphorylase: F5I99_17505.

Further reactions:
  Thiamin monophosphate => Thiamine. Thiamin monophosphate + H2O <=> Thiamine + Orthophosphate (R02135, EC 3.1.3.100). Catalysed by ribosome biogenesis GTPase / thiamine phosphate phosphatase: rsgA (F5I99_14645).
  Thiamin diphosphate => Thiamin monophosphate. Thiamin diphosphate + H2O <=> Thiamin monophosphate + Orthophosphate (R00615, EC 3.6.1.-). Catalysed by ribosome biogenesis GTPase / thiamine phosphate phosphatase: rsgA.
  Thiamin diphosphate => Thiamin triphosphate. Thiamin diphosphate + ADP <=> Thiamin triphosphate + AMP (R11319, EC 2.7.4.3). Catalysed by adenylate kinase: F5I99_03075.
  Thiamine => Thiamin monophosphate. ATP + Thiamine <=> ADP + Thiamin monophosphate (R02134, EC 2.7.1.89). Catalysed by thiamine kinase: F5I99_16680.
  D-Glyceraldehyde 3-phosphate + Pyruvate => 1-Deoxy-D-xylulose 5-phosphate. Pyruvate + D-Glyceraldehyde 3-phosphate <=> 1-Deoxy-D-xylulose 5-phosphate + CO2 (R05636, EC 2.2.1.7). Catalysed by 1-deoxy-D-xylulose-5-phosphate synthase: F5I99_01595.
  [Enzyme]-cysteine + L-Cysteine => [Enzyme]-S-sulfanylcysteine. [Enzyme]-cysteine + L-Cysteine <=> [Enzyme]-S-sulfanylcysteine + L-Alanine (R07460, EC 2.8.1.7). Catalysed by cysteine desulfurase: nifS (F5I99_00400), F5I99_14495.
